Solute transport > carrier-mediated transport > ZIP family > metal cation transporter (ZTP)
Populus trichocarpa, MapMan bin assignment (PLAZA 5.0)

Identifier: 24.2.11.4
Parent bin: Solute transport > carrier-mediated transport > ZIP family

Genes assigned to this bin (2):
- LOC7496035 (zinc transporter ZTP29)
- LOC7478342 (zinc transporter ZTP29)
